Organism: Altericroceibacterium endophyticum. Proteins placed by automatic annotation (unreviewed entries).

Sub-pathway: 5-phospho-alpha-D-ribose 1-diphosphate from D-ribose 5-phosphate (route I)
Step 1 of 1: ribose-phosphate diphosphokinase (EC 2.7.6.1). Genes: prs (GRI91_08430, A0A6I4T520)
  D-ribose 5-phosphate + ATP = 5-phospho-alpha-D-ribose 1-diphosphate + AMP + H(+) [RHEA:15609]

Pathway: 5-phospho-alpha-D-ribose 1-diphosphate biosynthesis (metabolic intermediate biosynthesis) in Altericroceibacterium endophyticum.
